5-methoxycarbonylmethyl-2-thiouridine-tRNA biosynthesis in Kingdonia uniflora

Class: tRNA modification. Proteins placed by automatic annotation (unreviewed entries).

Member: molybdopterin-synthase adenylyltransferase (EC 2.7.7.80); molybdopterin synthase sulfurtransferase (EC 2.8.1.11). Genes: MOCS3 (GIB67_032744, A0A7J7MWC9)
  [molybdopterin-synthase sulfur-carrier protein]-C-terminal Gly-Gly + ATP + H(+) = [molybdopterin-synthase sulfur-carrier protein]-C-terminal Gly-Gly-AMP + diphosphate [RHEA:43616]
  [molybdopterin-synthase sulfur-carrier protein]-C-terminal Gly-Gly-AMP + S-sulfanyl-L-cysteinyl-[cysteine desulfurase] + AH2 = [molybdopterin-synthase sulfur-carrier protein]-C-terminal-Gly-aminoethanethioate + L-cysteinyl-[cysteine desulfurase] + A + AMP + 2 H(+) [RHEA:48612]
Member: tRNA carboxymethyluridine synthase (EC 2.3.1.311). Genes: GIB67_009580 (A0A7J7LXB8)
  uridine(34) in tRNA + acetyl-CoA + S-adenosyl-L-methionine + H2O = 5-(carboxymethyl)uridine(34) in tRNA + 5'-deoxyadenosine + L-methionine + CoA + 2 H(+) [RHEA:61020]
Other members. Genes: GIB67_036409 (A0A7J7L477), GIB67_018536 (A0A7J7LW63), GIB67_018535 (A0A7J7LWE9), GIB67_026156 (A0A7J7M382), GIB67_017460 (A0A7J7M4C2), GIB67_017459 (A0A7J7M4E7), GIB67_017471 (A0A7J7M4P0), GIB67_016483 (A0A7J7M7Z6), GIB67_012499 (A0A7J7MVG3), GIB67_019200 (A0A7J7MZR8), GIB67_022153 (A0A7J7N9M0), GIB67_012587 (A0A7J7NFB1), GIB67_012966 (A0A7J7NFQ0), GIB67_012965 (A0A7J7NGR0), NCS6 (GIB67_007055, A0A7J7NZY7)
